EMBL GEMs Cohnella thermotolerans DSM 17683: Transport, extracellular
Organism: Cohnella thermotolerans DSM 17683
31 reactions and 19 genes.
The model file names no subsystems; reactions are grouped by the subsystem or pathway that their identifiers have in BiGG, VMH, KEGG or MetaCyc, so a group may be only a fragment of its pathway.

1. Acetaldehyde reversible transport
   Acetaldehyde [extracellular space] <-> Acetaldehyde [cytosol]
   Genes: none (spontaneous)

2. D arabinose reversible transport
   D Arabinose [extracellular space] <-> D Arabinose [cytosol]

3. Benzoate transport (diffusion)
   Benzoate [extracellular space] <-> Benzoate [cytosol]
   Genes: none (spontaneous)

4. Lysine/Cadaverine antiporter
   1,5-Diaminopentane [cytosol] + H+ [extracellular space] + L-Lysine [extracellular space] -> H+ [cytosol] + L-Lysine [cytosol] + 1,5-Diaminopentane [extracellular space]

5. Choline transport via proton symport
   Choline [extracellular space] + H+ [extracellular space] <-> Choline [cytosol] + H+ [cytosol]

6. CO2 transporter via diffusion
   CO2 [extracellular space] <-> CO2 [cytosol]
   Genes: none (spontaneous)

7. M-diaminopimelic acid ABC transport
   ATP [cytosol] + H2O [cytosol] + Meso-2,6-Diaminoheptanedioate [extracellular space] -> Meso-2,6-Diaminoheptanedioate [cytosol] + ADP [cytosol] + H+ [cytosol] + Phosphate [cytosol]

8. Deoxyribose transport via ABC system
   ATP [cytosol] + H2O [cytosol] + Deoxyribose [extracellular space] -> ADP [cytosol] + H+ [cytosol] + Phosphate [cytosol] + Deoxyribose [cytosol]
   Genes: WP_027091526.1 and WP_027092043.1 and WP_051318011.1 and WP_084423269.1

9. L-fucose transport via proton symport
   L-Fucose [extracellular space] + H+ [extracellular space] <-> L-Fucose [cytosol] + H+ [cytosol]

10. D-glucose transport in via proton symport
   D-Glucose [extracellular space] + H+ [extracellular space] -> D-Glucose [cytosol] + H+ [cytosol]
   Genes: WP_051318232.1

11. Glyceraldehyde facilitated diffusion
   D-Glyceraldehyde [extracellular space] <-> D-Glyceraldehyde [cytosol]
   Genes: WP_027093136.1

12. Glycerol transport via channel
   Glycerol [cytosol] <-> Glycerol [extracellular space]
   Genes: WP_027093136.1

13. Guanine reversible transport via proton symport
   Guanine [extracellular space] + H+ [extracellular space] -> Guanine [cytosol] + H+ [cytosol]
   Genes: WP_027094145.1

14. H2O transport via diffusion
   H2O [extracellular space] <-> H2O [cytosol]
   Genes: none (spontaneous)

15. H2St
   Hydrogen sulfide [extracellular space] <-> Hydrogen sulfide [cytosol]
   Genes: none (spontaneous)

16. Hypoxanthine reversible transport via proton symport
   H+ [extracellular space] + Hypoxanthine [extracellular space] -> H+ [cytosol] + Hypoxanthine [cytosol]
   Genes: WP_027094145.1

17. L-idonate transport via proton symport, reversible, EC 3.6.3
   H+ [extracellular space] + L-Idonate [extracellular space] <-> H+ [cytosol] + L-Idonate [cytosol]

18. Potassium reversible transport  via proton symport
   H+ [extracellular space] + Potassium [extracellular space] -> H+ [cytosol] + Potassium [cytosol]
   Genes: WP_027093254.1 or WP_084423488.1 or (WP_027092367.1 and WP_084423488.1)

19. L lactate reversible transport via proton symport
   H+ [extracellular space] + L-Lactate [extracellular space] <-> H+ [cytosol] + L-Lactate [cytosol]
   Genes: WP_051318081.1

20. Maltotetraose transport via ABC system, EC 3.6.3
   ATP [cytosol] + H2O [cytosol] + Maltotetraose [extracellular space] -> ADP [cytosol] + H+ [cytosol] + Maltotetraose [cytosol] + Phosphate [cytosol]
   Genes: WP_027091659.1 and WP_027093811.1 and WP_027094618.1

21. D mannose transport in via proton symport
   H+ [extracellular space] + D-Mannose [extracellular space] -> H+ [cytosol] + D-Mannose [cytosol]
   Genes: WP_051318232.1

22. Methanol diffusion
   Methanol [extracellular space] <-> Methanol [cytosol]

23. Ammonia reversible transport
   Ammonium [extracellular space] <-> Ammonium [cytosol]
   Genes: WP_027092769.1 or WP_051318468.1 (can also be spontaneous)

24. NMN transport via NMN glycohydrolase, EC 3.2.2.14
   H2O [cytosol] + NMN [extracellular space] -> H+ [cytosol] + Nicotinamide [cytosol] + Alpha-D-Ribose 5-phosphate [cytosol]

25. O2 transport  diffusion
   O2 [extracellular space] <-> O2 [cytosol]
   Genes: none (spontaneous)

26. Phosphate reversible transport via symport
   H+ [extracellular space] + Phosphate [extracellular space] <-> H+ [cytosol] + Phosphate [cytosol]
   Genes: WP_027094190.1

27. L proline reversible transport via proton symport
   H+ [extracellular space] + L-Proline [extracellular space] <-> H+ [cytosol] + L-Proline [cytosol]
   Genes: WP_027091947.1

28. Pyruvate transport in via proton symport
   H+ [extracellular space] + Pyruvate [extracellular space] <-> H+ [cytosol] + Pyruvate [cytosol]
   Genes: WP_051318081.1

29. Spermidine transport out via proton antiport
   Spermidine [cytosol] + H+ [extracellular space] -> H+ [cytosol] + Spermidine [extracellular space]
   Genes: WP_027091016.1

30. Succinate transport via proton symport
   H+ [extracellular space] + Succinate [extracellular space] <-> H+ [cytosol] + Succinate [cytosol]

31. Urea transport via facilitate diffusion
   Urea [extracellular space] <-> Urea [cytosol]
   Genes: WP_027093136.1

Genes: WP_027091526.1, WP_027092043.1, WP_051318011.1, WP_084423269.1, WP_051318232.1, WP_027093136.1, WP_027094145.1, WP_027093254.1, WP_084423488.1, WP_027092367.1, WP_051318081.1, WP_027091659.1, WP_027093811.1, WP_027094618.1, WP_027092769.1, WP_051318468.1, WP_027094190.1, WP_027091947.1, WP_027091016.1